CTP biosynthesis via salvage pathway in Anopheles darlingi

Class: Pyrimidine metabolism. Proteins placed by automatic annotation (unreviewed entries).

Sub-pathway: CTP from cytidine
Step 1 of 3: uridine/cytidine kinase (EC 2.7.1.48). Genes: ADAC005493 (W5JJ48), ADAC004429 (W5JLR9)
  uridine + ATP = UMP + ADP + H(+) [RHEA:16825]
  cytidine + ATP = CMP + ADP + H(+) [RHEA:24674]
